A KEGG organism pathway
Organism: Clavibacter quasicaliforniensis A4868
The steps and any description are KEGG's general ones. This genome's genes are matched to them by orthology.
Only part of this genome's gene assignments is listed here.

Reactions
- GTP => 2,5-Diamino-6-(5-phospho-D-ribosylamino)pyrimidin-4(3H)-one. GTP + 4 H2O <=> Formate + 2,5-Diamino-6-(5-phospho-D-ribosylamino)pyrimidin-4(3H)-one + 2 Orthophosphate (R00425, EC 3.5.4.25). Catalysed by 3,4-dihydroxy 2-butanone 4-phosphate synthase / GTP cyclohydrolase II: ribA (NL142_04990).
- D-Ribulose 5-phosphate => L-3,4-Dihydroxybutan-2-one 4-phosphate. D-Ribulose 5-phosphate <=> L-3,4-Dihydroxybutan-2-one 4-phosphate + Formate (R07281, EC 4.1.99.12). Catalysed by 3,4-dihydroxy 2-butanone 4-phosphate synthase / GTP cyclohydrolase II: ribA.

The pathway described above: Riboflavin metabolism - Clavibacter quasicaliforniensis A4868
KEGG pathway cqs00740
Class: Metabolism > Metabolism of cofactors and vitamins
